Organism: Physcomitrium patens
Source: MapMan bin assignment (MapMan store resource 542)

Genes assigned to this bin (2):
- pp3c8_15220v3.1
- pp3c24_15450v3.1

MapMan bin: Chromatin organisation > post-translational histone modification > histone acetylation > NuA4 histone acetyltransferase complex > Piccolo module > component EAF6
Identifier: 12.3.2.1.1.2
Parent bin: Chromatin organisation > post-translational histone modification > histone acetylation > NuA4 histone acetyltransferase complex > Piccolo module
